Tricarboxylic acid cycle in Thiocapsa roseopersicina

Class: Carbohydrate metabolism. Proteins placed by automatic annotation (unreviewed entries).

Sub-pathway: oxaloacetate from (S)-malate (quinone route)
Step 1 of 1: malate dehydrogenase (quinone) (EC 1.1.5.4). Genes: SAMN05421783_11539 (A0A1H2ZBC9)
  (S)-malate + a quinone = a quinol + oxaloacetate [RHEA:46012]

Sub-pathway: isocitrate from oxaloacetate
Step 1 of 2: citrate synthase (unknown stereospecificity) (EC 2.3.3.16); citrate (Si)-synthase (EC 2.3.3.1). Genes: SAMN05421783_10865 (A0A1H2W815), SAMN05421783_11547 (A0A1H2ZBN2)
  oxaloacetate + acetyl-CoA + H2O = citrate + CoA + H(+) [RHEA:16845]
Step 1 of 2: citrate synthase (unknown stereospecificity) (EC 2.3.3.16); citrate (Si)-synthase (EC 2.3.3.1); 2-methylcitrate synthase (EC 2.3.3.5). Genes: SAMN05421783_10615 (A0A1H2UWZ5)
  oxaloacetate + acetyl-CoA + H2O = citrate + CoA + H(+) [RHEA:16845]
  propanoyl-CoA + oxaloacetate + H2O = (2S,3S)-2-methylcitrate + CoA + H(+) [RHEA:23780]
Step 2 of 2: aconitate hydratase (EC 4.2.1.3). Genes: SAMN05421783_10861 (A0A1H2W600)
  citrate = D-threo-isocitrate [RHEA:10336]

Sub-pathway: succinate from succinyl-CoA (ligase route)
Step 1 of 1: succinate--CoA ligase (ADP-forming) (EC 6.2.1.5); succinate--CoA ligase (GDP-forming) (EC 6.2.1.4). Genes: sucC (SAMN05421783_11145, A0A1H2XNR5), sucD (SAMN05421783_11146, A0A1H2XPP8)
  succinate + ATP + CoA = succinyl-CoA + ADP + phosphate [RHEA:17661]
  GTP + succinate + CoA = succinyl-CoA + GDP + phosphate [RHEA:22120]

Sub-pathway: fumarate from succinate (eukaryal route)
Step 1 of 1: succinate dehydrogenase (EC 1.3.5.1). Genes: SAMN05421783_101480 (A0A1H2QZH6)
  a quinone + succinate = fumarate + a quinol [RHEA:40523]

Not placed at a step:
Other members. Genes: SAMN05421783_101479 (A0A1H2QZ74)
